AGORA2 Neisseria bacilliformis ATCC BAA 1200: Histidine metabolism
Organism: Neisseria bacilliformis ATCC BAA 1200
11 reactions and 12 genes.
Reactions are grouped by the subsystem they have in other AGORA2 strains.

1. ATP phosphoribosyltransferase, EC 2.4.2.17
   ATP + 5-Phospho-alpha-D-ribose 1-diphosphate => Diphosphate + 1-(5-Phosphoribosyl)-ATP  (cytoplasm)
   Genes: HMPREF9123_RS00565 or (HMPREF9123_RS06075 and unknown gene)

2. phosphoribosyl-ATP pyrophosphatase, EC 3.6.1.31
   H2O + 1-(5-Phosphoribosyl)-ATP => H+ + Diphosphate + 1-(5-Phosphoribosyl)-AMP  (cytoplasm)
   Genes: HMPREF9123_RS04095 and HMPREF9123_RS04090

3. phosphoribosyl-AMP cyclohydrolase, EC 3.5.4.19
   H2O + 1-(5-Phosphoribosyl)-AMP => 1-(5-Phosphoribosyl)-5-[(5-phosphoribosylamino)methylideneamino]imidazole-4-carboxamide  (cytoplasm)
   Genes: HMPREF9123_RS04090 and HMPREF9123_RS04095

4. 1-(5-phosphoribosyl)-5-[(5-phosphoribosylamino)methylideneamino)imidazole-4-carboxamide isomerase, EC 5.3.1.16
   1-(5-Phosphoribosyl)-5-[(5-phosphoribosylamino)methylideneamino]imidazole-4-carboxamide <=> 5-[(5-phospho-1-deoxyribulos-1-ylamino)methylideneamino]-1-(5-phosphoribosyl)imidazole-4-carboxamide  (cytoplasm)
   Genes: HMPREF9123_RS05960

5. Imidazole-glycerol-3-phosphate synthase, EC 2.4.2.-
   L-glutamine + 5-[(5-phospho-1-deoxyribulos-1-ylamino)methylideneamino]-1-(5-phosphoribosyl)imidazole-4-carboxamide => 5-Amino-1-(5-Phospho-D-ribosyl)imidazole-4-carboxamide + D-erythro-1-(Imidazol-4-yl)glycerol 3-phosphate + L-glutamate + H+  (cytoplasm)
   Genes: HMPREF9123_RS05970 and HMPREF9123_RS05955

6. imidazoleglycerol-phosphate dehydratase, EC 4.2.1.19
   D-erythro-1-(Imidazol-4-yl)glycerol 3-phosphate => H2O + 3-(Imidazol-4-yl)-2-oxopropyl phosphate  (cytoplasm)
   Genes: HMPREF9123_RS09370

7. Histidinol-phosphate aminotransferase (EC 2.6.1.9)
   2-Oxoglutarate + L-Histidinol phosphate <=> L-glutamate + 3-(Imidazol-4-yl)-2-oxopropyl phosphate  (cytoplasm)
   Genes: HMPREF9123_RS09375 and unknown gene

8. histidinol-phosphatase, EC 3.1.3.15
   H2O + L-Histidinol phosphate => L-Histidinol + phosphate  (cytoplasm)
   Genes: HMPREF9123_RS03140

9. L-histidinol:NAD+ oxidoreductase
   L-Histidinol + NAD+ <=> H+ + L-Histidinal + NADH  (cytoplasm)
   Genes: HMPREF9123_RS06690

10. L-histidinal:NAD+ oxidoreductase
   H2O + L-Histidinal + NAD+ => 2 H+ + L-histidine + NADH  (cytoplasm)
   Genes: HMPREF9123_RS06690

11. Imidazole Acetaldeyde Dehydrogenase, EC 1.2.1.3
   H2O + imidazole-4-acetaldehyde + NAD+ => 2 H+ + imidazol-4-ylacetate + NADH  (cytoplasm)
   Genes: HMPREF9123_RS06135